# Cell division > cell cycle organisation > cell cycle control > CYCLIN-dependent protein kinase complex > catalytic component CDKC

Organism: Spirodela polyrhiza
Source: MapMan bin assignment (MapMan store resource 545)

Genes assigned to this bin (1):
- spipo20g0024900

Identifier: 13.2.1.2.3
Parent bin: Cell division > cell cycle organisation > cell cycle control > CYCLIN-dependent protein kinase complex
